Organism: Avicennia marina
Source: MapMan bin assignment (PLAZA 5.0)

1,4-beta-glucan synthase (9):
MSTRG.24394, MSTRG.13947, MSTRG.15503, MSTRG.22204, MSTRG.25797, MSTRG.25016, MSTRG.3189, MSTRG.20985, MSTRG.925

1,6-alpha-xylosyltransferase (3):
MSTRG.11372, MSTRG.21794, MSTRG.4441

1,2-beta-galactosyltransferase (2):
MSTRG.18356 MSTRG.21457

1,2-alpha-fucosyltransferase (1):
MSTRG.23006

Galactosyltransferase (7):
MSTRG.2845, MSTRG.8792, MSTRG.14894, MSTRG.15367, MSTRG.23706, MSTRG.23705, MSTRG.3454

MapMan bin: Cell wall organisation > hemicellulose > xyloglucan > biosynthesis
Identifier: 21.2.1.1
Parent bin: Cell wall organisation > hemicellulose > xyloglucan
Child terms with annotated genes: Cell wall organisation > hemicellulose > xyloglucan > biosynthesis > 1,4-beta-glucan synthase (CSLC) (9); Cell wall organisation > hemicellulose > xyloglucan > biosynthesis > 1,6-alpha-xylosyltransferase (XXT) (3); Cell wall organisation > hemicellulose > xyloglucan > biosynthesis > 1,2-beta-galactosyltransferase (MUR3) (2); Cell wall organisation > hemicellulose > xyloglucan > biosynthesis > 1,2-alpha-fucosyltransferase (FUT) (1); Cell wall organisation > hemicellulose > xyloglucan > biosynthesis > galactosyltransferase (XLT2) (7)
